Organism: Mycobacterium fragae. Proteins placed by automatic annotation (unreviewed entries).

Sub-pathway: menaquinol from 1,4-dihydroxy-2-naphthoate
Step 1 of 2: 1,4-dihydroxy-2-naphthoate polyprenyltransferase (EC 2.5.1.74). Genes: menA (AWC06_16085, A0A1X1US07)
  an all-trans-polyprenyl diphosphate + 1,4-dihydroxy-2-naphthoate + H(+) = a 2-demethylmenaquinol + CO2 + diphosphate [RHEA:26478]
Step 2 of 2: demethylmenaquinone methyltransferase (EC 2.1.1.163). Genes: menG (AWC06_15925, A0A1X1URW7)
  a 2-demethylmenaquinol + S-adenosyl-L-methionine = a menaquinol + S-adenosyl-L-homocysteine + H(+) [RHEA:42640]

Not placed at a step:
Member: o-succinylbenzoate synthase (EC 4.2.1.113). Genes: menC (AWC06_15975, A0A1X1URX7)
  (1R,6R)-6-hydroxy-2-succinyl-cyclohexa-2,4-diene-1-carboxylate = 2-succinylbenzoate + H2O [RHEA:10196]
Member: 2-succinyl-5-enolpyruvyl-6-hydroxy-3-cyclohexene-1-carboxylic-acid synthase (EC 2.2.1.9). Genes: menD (AWC06_15945, A0A1X1US05)
  isochorismate + 2-oxoglutarate + H(+) = 5-enolpyruvoyl-6-hydroxy-2-succinyl-cyclohex-3-ene-1-carboxylate + CO2 [RHEA:25593]
Member: 1,4-dihydroxy-2-naphthoyl-CoA synthase (EC 4.1.3.36). Genes: menB (AWC06_16005, A0A1X1US10)
  2-succinylbenzoyl-CoA + H(+) = 1,4-dihydroxy-2-naphthoyl-CoA + H2O [RHEA:26562]
Other members. Genes: AWC06_16485 (A0A1X1USA4)

Pathway: menaquinone biosynthesis (quinol/quinone metabolism) in Mycobacterium fragae.
